phaeogem Schizocladia ischiensis: oleate beta-oxidation
Organism: Schizocladia ischiensis
6 reactions and 17 genes.

1. 3-hydroxyacyl-CoA dehydrogenase
   (S)-3-hydroxybutanoyl-CoA + NAD+ ⇌ acetoacetyl-CoA + NADH + H+  (cytosol)
   Genes: (S_ischiensis_contig13_3012_1) or (S_ischiensis_contig16_4060_1) or (S_ischiensis_contig4_12035_1) or (S_ischiensis_contig15_3821_1) or (S_ischiensis_contig19_4966_1) or (S_ischiensis_contig14_3169_1) or (S_ischiensis_contig37_11347_1) or (S_ischiensis_contig15_3853_1) or (S_ischiensis_contig29_8847_1) or (S_ischiensis_contig39_11715_1)

2. Acetyl-CoA:acetyl-CoA C-acetyltransferase
   2 acetyl-CoA ⇌ acetoacetyl-CoA + CoA  (cytosol)
   Genes: (S_ischiensis_contig54_15285_1) or (S_ischiensis_contig54_15215_1) or (S_ischiensis_contig19_4966_1) or (S_ischiensis_contig3_9077_1) or (S_ischiensis_contig23_7149_1) or (S_ischiensis_contig14_3169_1) or (S_ischiensis_contig20_6170_1)

3. (S)-Hydroxydecanoyl-CoA hydro-lyase
   (2E)-dec-2-enoyl-CoA + H2O → (S)-3-hydroxydecanoyl-CoA  (cytosol)
   Genes: (S_ischiensis_contig19_4966_1) or (S_ischiensis_contig22_6702_1)

4. (S)-Hydroxydecanoyl-CoA:NAD+ oxidoreductase
   (S)-3-hydroxydecanoyl-CoA + NAD+ → 3-oxodecanoyl-CoA + NADH + H+  (cytosol)
   Genes: (S_ischiensis_contig37_11347_1) or (S_ischiensis_contig4_12035_1) or (S_ischiensis_contig19_4966_1)

5. Octanoyl-CoA:acetyl-CoA C-acyltransferase
   3-oxodecanoyl-CoA + CoA → octanoyl-CoA + acetyl-CoA  (cytosol)
   Genes: S_ischiensis_contig23_7149_1

6. long-chain-acyl-CoA dehydrogenase
   (5Z)-tetradecenoyl-CoA + an oxidized electron-transfer flavoprotein + H+ → a reduced electron-transfer flavoprotein + (2E,5Z)-tetradecenoyl-CoA  (cytosol)
   Genes: S_ischiensis_contig45_13226_1